# Nitrotoluene degradation - Candidatus Endomicrobiellum trichonymphae Rs-D17 genomovar Ri2008
KEGG pathway rsd00633
Organism: Candidatus Endomicrobiellum trichonymphae Rs-D17 genomovar Ri2008 (Prokaryotes > Bacteria > Elusimicrobiota > Endomicrobiellum)
Derived from the reference map by orthology, which does not show that the pathway is active here.
Only part of this genome's gene assignments is listed here.
Class: Metabolism > Xenobiotics biodegradation and metabolism

[Reactions]
  2,4-Diamino-6-nitrotoluene <=> 2,4-Diamino-6-hydroxylaminotoluene (R08034, EC 1.2.7.1). Catalysed by pyruvate ferredoxin oxidoreductase alpha subunit: TGRD_278, TGRD_280; pyruvate ferredoxin oxidoreductase beta subunit: TGRD_279, TGRD_281; pyruvate ferredoxin oxidoreductase delta subunit: TGRD_279, TGRD_277; pyruvate ferredoxin oxidoreductase gamma subunit: TGRD_278, TGRD_276; anaerobic carbon-monoxide dehydrogenase iron sulfur subunit: TGRD_159.
